# Pyruvate metabolism - Candidatus Thioglobus autotrophicus
KEGG pathway tho00620
Organism: Candidatus Thioglobus autotrophicus (Prokaryotes > Bacteria > other Gammaproteobacteria > Thioglobus)
Genes are placed on KEGG's reference pathway by orthology. The organism may not use every step.
Class: Metabolism > Carbohydrate metabolism

[Pyruvate oxidation, pyruvate => acetyl-CoA (module M00307, complete in this genome)]
1) Pyruvate + Thiamin diphosphate => 2-(alpha-Hydroxyethyl)thiamine diphosphate. Pyruvate + Thiamin diphosphate <=> 2-(alpha-Hydroxyethyl)thiamine diphosphate + CO2 (R00014, EC 1.2.4.1). Catalysed by pyruvate dehydrogenase E1 component: aceE (SP60_00440).
2) 2-(alpha-Hydroxyethyl)thiamine diphosphate + Enzyme N6-(lipoyl)lysine <=> [Dihydrolipoyllysine-residue acetyltransferase] S-acetyldihydrolipoyllysine + Thiamin diphosphate (R03270, EC 1.2.4.1). Catalysed by pyruvate dehydrogenase E1 component: aceE.
3) [Dihydrolipoyllysine-residue acetyltransferase] S-acetyldihydrolipoyllysine <=> Acetyl-CoA + Enzyme N6-(dihydrolipoyl)lysine. Acetyl-CoA + Enzyme N6-(dihydrolipoyl)lysine <=> CoA + [Dihydrolipoyllysine-residue acetyltransferase] S-acetyldihydrolipoyllysine (R02569, EC 2.3.1.12). Catalysed by pyruvate dehydrogenase E2 component (dihydrolipoyllysine-residue acetyltransferase): SP60_03100.
Alternative to steps 1-3: Pyruvate => Acetyl-CoA. Pyruvate + CoA + NAD+ <=> Acetyl-CoA + CO2 + NADH + H+ (R00209, EC 1.2.1.104). Catalysed by pyruvate dehydrogenase E1 component: aceE; dihydrolipoyl dehydrogenase: SP60_03105; pyruvate dehydrogenase E2 component (dihydrolipoyllysine-residue acetyltransferase): SP60_03100.
4) Enzyme N6-(dihydrolipoyl)lysine <=> Enzyme N6-(lipoyl)lysine. Enzyme N6-(dihydrolipoyl)lysine + NAD+ <=> Enzyme N6-(lipoyl)lysine + NADH + H+ (R07618, EC 1.8.1.4). Catalysed by dihydrolipoyl dehydrogenase: SP60_03105.

[Further reactions]
(S)-Malate <=> Pyruvate + CO2. (S)-Malate + NADP+ <=> Pyruvate + CO2 + NADPH + H+ (R00216, EC 1.1.1.40). Catalysed by malate dehydrogenase (oxaloacetate-decarboxylating)(NADP+): SP60_05970.
Pyruvate <=> Phosphoenolpyruvate. ATP + Pyruvate + H2O <=> AMP + Phosphoenolpyruvate + Orthophosphate (R00199, EC 2.7.9.2). Catalysed by pyruvate, water dikinase: SP60_05945.
Phosphoenolpyruvate => Pyruvate. ATP + Pyruvate <=> ADP + Phosphoenolpyruvate (R00200, EC 2.7.1.40). Catalysed by pyruvate kinase: SP60_04475.
Acetate <=> Acetyl adenylate. ATP + Acetate <=> Diphosphate + Acetyl adenylate (R00316, EC 6.2.1.1). Catalysed by acetyl-CoA synthetase: SP60_00835.
Acetyl adenylate <=> Acetyl-CoA. Acetyl adenylate + CoA <=> AMP + Acetyl-CoA (R00236, EC 6.2.1.1). Catalysed by acetyl-CoA synthetase: SP60_00835.
Acetyl-CoA => (S)-Malate. (S)-Malate + CoA <=> Acetyl-CoA + H2O + Glyoxylate (R00472, EC 2.3.3.9). Catalysed by malate synthase: SP60_01890.
Acetyl-CoA => Malonyl-CoA. ATP + Acetyl-CoA + HCO3- <=> ADP + Orthophosphate + Malonyl-CoA (R00742, EC 6.4.1.2). Catalysed by acetyl-CoA carboxylase, biotin carboxylase subunit: SP60_03855; acetyl-CoA carboxylase carboxyl transferase subunit alpha: SP60_04840; acetyl-CoA carboxylase carboxyl transferase subunit beta: SP60_03635; acetyl-CoA carboxylase biotin carboxyl carrier protein: SP60_03850.
Acetyl-CoA => alpha-Isopropylmalate. alpha-Isopropylmalate + CoA <=> Acetyl-CoA + 3-Methyl-2-oxobutanoic acid + H2O (R01213, EC 2.3.3.13). Catalysed by 2-isopropylmalate synthase: SP60_00495.
Phosphoenolpyruvate => Pyruvate. Nucleoside triphosphate + Pyruvate <=> NDP + Phosphoenolpyruvate (R02320, EC 2.7.1.40). Catalysed by pyruvate kinase: SP60_04475.
Oxaloacetate => Pyruvate. Oxaloacetate + 2 Sodium cation <=> Pyruvate + CO2 + 2 Sodium cation (R12212, EC 7.2.4.2). Catalysed by oxaloacetate decarboxylase (Na+ extruding) subunit alpha: SP60_01750; oxaloacetate decarboxylase (Na+ extruding) subunit gamma: SP60_01755; carboxybiotin decarboxylase: SP60_01745.
(S)-Malate <=> Fumarate. (S)-Malate <=> Fumarate + H2O (R01082, EC 4.2.1.2). Catalysed by fumarate hydratase, class I: SP60_06140.
(S)-Lactate => Pyruvate. (S)-Lactate + 2 Ferricytochrome c <=> Pyruvate + 2 Ferrocytochrome c + 2 H+ (R00196, EC 1.1.2.3). Catalysed by L-lactate dehydrogenase (cytochrome): SP60_01475.
Acetaldehyde <=> Acetate. Acetaldehyde + NADP+ + H2O <=> Acetate + NADPH + H+ (R00711, EC 1.2.1.-). Catalysed by aldehyde dehydrogenase: SP60_01425.
(R)-S-Lactoylglutathione => (R)-Lactate. (R)-S-Lactoylglutathione + H2O <=> Glutathione + (R)-Lactate (R01736, EC 3.1.2.6). Catalysed by hydroxyacylglutathione hydrolase: SP60_01370.
(R)-S-Lactoylglutathione <=> Methylglyoxal. (R)-S-Lactoylglutathione <=> Glutathione + Methylglyoxal (R02530, EC 4.4.1.5). Catalysed by lactoylglutathione lyase: SP60_00380.

[Modules complete in this genome]
Pyruvate oxidation, pyruvate => acetyl-CoA (M00307)
